One subsystem of EMBL GEMs Legionella clemsonensis CDC D5610, a genome-scale metabolic model of Legionella clemsonensis CDC D5610: 10 reactions and 10 genes.
The model file names no subsystems; reactions are grouped by the subsystem or pathway that their identifiers have in BiGG, VMH, KEGG or MetaCyc, so a group may be only a fragment of its pathway.

1. Alanine glyoxylate aminotransferase  irreversible, EC 2.6.1.44
   L-Alanine + Glyoxylate ⇌ Glycine + Pyruvate  (cytosol)

2. Glycine hydroxymethyltransferase, reversible, EC 2.1.2.1
   L-Serine + 5,6,7,8-Tetrahydrofolate ⇌ Glycine + H2O + 5,10-Methylenetetrahydrofolate  (cytosol)
   Genes: WP_094090387.1

3. Glycine C-acetyltransferase, EC 2.3.1.37
   Acetyl-CoA + Glycine ⇌ L-2-Amino-3-oxobutanoate + CoA  (cytosol)
   Genes: WP_094090153.1 or WP_094092338.1

4. D-serine dehydrogenase
   NADP+ + D-Serine ⇌ 2-Aminomalonate semialdehyde + H+ + NADPH  (cytosol)
   Genes: WP_094090935.1

5. L-serine dehydrogenase, EC 1.1.1.276
   NADP+ + L-Serine ⇌ 2-Aminomalonate semialdehyde + H+ + NADPH  (cytosol)
   Genes: WP_094090935.1

6. Phosphoglycerate dehydrogenase, EC 1.1.1.95
   3-Phospho-D-glycerate + NAD+ → 3-Phosphohydroxypyruvate + H+ + NADH  (cytosol)

7. Phosphoserine transaminase, EC 2.6.1.52
   3-Phosphohydroxypyruvate + L-Glutamate → 2-Oxoglutarate + O-Phospho-L-serine  (cytosol)
   Genes: WP_094092280.1

8. Phosphoserine phosphatase (L-serine), EC 3.1.3.3
   H2O + O-Phospho-L-serine → Phosphate + L-Serine  (cytosol)
   Genes: WP_094090654.1

9. L-serine deaminase, EC 4.3.1.19
   L-Serine → Ammonium + Pyruvate  (cytosol)
   Genes: WP_094091008.1 or WP_094091253.1

10. L-threonine dehydrogenase, EC 1.1.1.103
   NAD+ + L-Threonine → L-2-Amino-3-oxobutanoate + H+ + NADH  (cytosol)
   Genes: WP_094091548.1 or WP_094092232.1

Subsystem: Glycine and Serine Metabolism